Pentose phosphate pathway in Ancylomarina euxina

Class: Carbohydrate degradation. Proteins placed by automatic annotation (unreviewed entries).

Sub-pathway: D-glyceraldehyde 3-phosphate and beta-D-fructose 6-phosphate from D-ribose 5-phosphate and D-xylulose 5-phosphate (non-oxidative stage)
Step 2 of 3: transaldolase (EC 2.2.1.2). Genes: fsa (DWB61_04805, A0A425Y5E0)
  D-sedoheptulose 7-phosphate + D-glyceraldehyde 3-phosphate = D-erythrose 4-phosphate + beta-D-fructose 6-phosphate [RHEA:17053]
